Aeromonas_bestiarum_S23_bc23__testmultiplegenomes_RAST_fbamodel_SEED_model (TheMEMOLab/SalmonMicrobialGenomeAtlas_SMGA): Peptidoglycan biosynthesis
Organism: Aeromonas bestiarum
7 reactions and 5 genes.
The model file names no subsystems; reactions are grouped by the subsystem or pathway that their identifiers have in BiGG, VMH, KEGG or MetaCyc, so a group may be only a fragment of its pathway.

1. UDP-N-acetylmuramoyl-L-alanyl-D-glutamyl-L-lysine:alanyl-D-alanine (rxn03141_c0), EC 6.3.2.10
   ATP + Ala-Ala + UDP-N-acetylmuramoyl-L-alanyl-gamma-D-glutamyl-L-lysine → ADP + Phosphate + H+ + UDPMurAc(oyl-L-Ala-D-gamma-Glu-L-Lys-D-Ala-D-Ala)  (cytosol_0)
   Genes: Aeromonas_bestiarum_S23_bc23__testmultiplegenomes.RAST.CDS.4157

2. UDPMurAcoyl L Ala D gamma Glu L Lys D Ala D Ala undecaprenyl phosphate phospho N acetylmuramoyl pentapeptide transferase (rxn03903_c0), EC 2.7.8.13
   Undecaprenylphosphate + UDPMurAc(oyl-L-Ala-D-gamma-Glu-L-Lys-D-Ala-D-Ala) ⇌ UMP + MurAc(oyl-L-Ala-D-gamma-Glu-L-Lys-D-Ala-D-Ala)-diphospho- undecaprenol  (cytosol_0)
   Genes: Aeromonas_bestiarum_S23_bc23__testmultiplegenomes.RAST.CDS.4158

3. UDP N acetylmuramoyl L alanyl gamma D glutamyl meso 2 6 diaminopimeloyl D alanyl D alanine undecaprenyl phosphate phospho N acetylmuramoyl pentapeptide transferase (rxn03904_c0), EC 2.7.8.13
   Undecaprenylphosphate + UDP-N-acetylmuramoyl-L-alanyl-D-glutamyl-6-carboxy-L-lysyl-D-alanyl- D-alanine ⇌ UMP + Undecaprenyl-diphospho-N-acetylmuramoyl-L-alanyl-D-glutamyl-meso-2-6-diaminopimeloyl-D-alanyl-D-alanine  (cytosol_0)
   Genes: Aeromonas_bestiarum_S23_bc23__testmultiplegenomes.RAST.CDS.4158

4. UDP N acetyl D glucosamine undecaprenyl diphospho N acetylmuramoyl L alanyl gamma D glutamyl meso 2 6 diaminopimeloyl D alanyl D alanine 4 beta N acetylglucosaminlytransferase (rxn03408_c0), EC 2.4.1.227
   UDP-N-acetylglucosamine + Undecaprenyl-diphospho-N-acetylmuramoyl-L-alanyl-D-glutamyl-meso-2-6-diaminopimeloyl-D-alanyl-D-alanine ⇌ UDP + Undecaprenyl-diphospho-N-acetylmuramoyl--N-acetylglucosamine-L-ala-D-glu-meso-2-6-diaminopimeloyl-D-ala-D-ala  (cytosol_0)
   Genes: Aeromonas_bestiarum_S23_bc23__testmultiplegenomes.RAST.CDS.4161

5. UDP N acetyl D glucosamine N acetyl alpha D muramyloyl L Ala gamma D Glu L Lys D Ala D Ala diphosphoundecaprenol 4 beta N acetylglucosaminlytransferase (rxn03933_c0), EC 2.4.1.227
   UDP-N-acetylglucosamine + MurAc(oyl-L-Ala-D-gamma-Glu-L-Lys-D-Ala-D-Ala)-diphospho- undecaprenol ⇌ UDP + Undecaprenyl-diphospho-N-acetylmuramoyl-(N-acetylglucosamine)-L-alanyl-gamma-D-glutamyl-L-lysyl-D-alanyl-D-alanine  (cytosol_0)
   Genes: Aeromonas_bestiarum_S23_bc23__testmultiplegenomes.RAST.CDS.4161

6. Undecaprenyl diphospho N acetylmuramoyl N acetylglucosamine L alanyl gamma D glutamyl L lysyl D alanyl D alanine ammonia ligase ADP forming (rxn03407_c0), EC 6.3.5.-
   ATP + NH3 + Undecaprenyl-diphospho-N-acetylmuramoyl-(N-acetylglucosamine)-L-alanyl-gamma-D-glutamyl-L-lysyl-D-alanyl-D-alanine → ADP + Phosphate + H+ + Undecaprenyl-diphospho-N-acetylmuramoyl-(N-acetylglucosamine)-L-alanyl-D-isoglutaminyl-L-lysyl-D-alanyl-D-alanine  (cytosol_0)
   Genes: Aeromonas_bestiarum_S23_bc23__testmultiplegenomes.RAST.CDS.3485

7. Undecaprenyl-diphosphate phosphohydrolase (rxn03901_c0), EC 3.6.1.27
   H2O + Bactoprenyl diphosphate → Phosphate + 2 H+ + Undecaprenylphosphate  (cytosol_0)
   Genes: Aeromonas_bestiarum_S23_bc23__testmultiplegenomes.RAST.CDS.3891